Pathway: Peptidoglycan biosynthesis - Shewanella maritima
KEGG pathway smai00550
Organism: Shewanella maritima (Prokaryotes > Bacteria > other Gammaproteobacteria > Shewanella)
Genes are placed on KEGG's reference pathway by orthology. The organism may not use every step.
Class: Metabolism > Glycan biosynthesis and metabolism

Reactions:
- UDP-N-acetyl-alpha-D-glucosamine => UDP-N-acetyl-3-(1-carboxyvinyl)-D-glucosamine. Phosphoenolpyruvate + UDP-N-acetyl-alpha-D-glucosamine <=> UDP-N-acetyl-3-(1-carboxyvinyl)-D-glucosamine + Orthophosphate (R00660, EC 2.5.1.7). Catalysed by UDP-N-acetylglucosamine 1-carboxyvinyltransferase: murA (EXU30_06850).
- UDP-N-acetyl-3-(1-carboxyvinyl)-D-glucosamine => UDP-N-acetylmuramate. UDP-N-acetylmuramate + NAD+ <=> UDP-N-acetyl-3-(1-carboxyvinyl)-D-glucosamine + NADH + H+ (R03191, EC 1.3.1.98). Catalysed by UDP-N-acetylmuramate dehydrogenase: EXU30_11055.
- UDP-N-acetylmuramate => UDP-N-acetylmuramoyl-L-alanine. ATP + UDP-N-acetylmuramate + L-Alanine <=> ADP + Orthophosphate + UDP-N-acetylmuramoyl-L-alanine (R03193, EC 6.3.2.8). Catalysed by UDP-N-acetylmuramate--alanine ligase: EXU30_12015.
- UDP-N-acetylmuramoyl-L-alanine => UDP-N-acetylmuramoyl-L-alanyl-D-glutamate. ATP + UDP-N-acetylmuramoyl-L-alanine + D-Glutamate <=> ADP + Orthophosphate + UDP-N-acetylmuramoyl-L-alanyl-D-glutamate (R02783, EC 6.3.2.9). Catalysed by UDP-N-acetylmuramoylalanine--D-glutamate ligase: EXU30_12000.
- UDP-N-acetylmuramoyl-L-alanyl-gamma-D-glutamyl-L-lysine + D-Alanyl-D-alanine => UDPMurNAc(oyl-L-Ala-D-gamma-Glu-L-Lys-D-Ala-D-Ala). ATP + UDP-N-acetylmuramoyl-L-alanyl-gamma-D-glutamyl-L-lysine + D-Alanyl-D-alanine <=> ADP + Orthophosphate + UDPMurNAc(oyl-L-Ala-D-gamma-Glu-L-Lys-D-Ala-D-Ala) (R04573, EC 6.3.2.10). Catalysed by UDP-N-acetylmuramoyl-tripeptide--D-alanyl-D-alanine ligase: murF (EXU30_11990).
- UDPMurNAc(oyl-L-Ala-D-gamma-Glu-L-Lys-D-Ala-D-Ala) + di-trans,poly-cis-Undecaprenyl phosphate => MurAc(oyl-L-Ala-D-gamma-Glu-L-Lys-D-Ala-D-Ala)-diphospho-undecaprenol. UDPMurNAc(oyl-L-Ala-D-gamma-Glu-L-Lys-D-Ala-D-Ala) + di-trans,poly-cis-Undecaprenyl phosphate <=> UMP + MurAc(oyl-L-Ala-D-gamma-Glu-L-Lys-D-Ala-D-Ala)-diphospho-undecaprenol (R05629, EC 2.7.8.13). Catalysed by phospho-N-acetylmuramoyl-pentapeptide-transferase: EXU30_11995.
- MurAc(oyl-L-Ala-D-gamma-Glu-L-Lys-D-Ala-D-Ala)-diphospho-undecaprenol => Undecaprenyl-diphospho-N-acetylmuramoyl-(N-acetylglucosamine)-L-alanyl-gamma-D-glutamyl-L-lysyl-D-alanyl-D-alanine. MurAc(oyl-L-Ala-D-gamma-Glu-L-Lys-D-Ala-D-Ala)-diphospho-undecaprenol + UDP-N-acetyl-alpha-D-glucosamine <=> Undecaprenyl-diphospho-N-acetylmuramoyl-(N-acetylglucosamine)-L-alanyl-gamma-D-glutamyl-L-lysyl-D-alanyl-D-alanine + UDP (R05662, EC 2.4.1.227). Catalysed by UDP-N-acetylglucosamine--N-acetylmuramyl-(pentapeptide) pyrophosphoryl-undecaprenol N-acetylglucosamine transferase: murG (EXU30_12010).
- UDP-N-acetylmuramoyl-L-alanyl-D-glutamate => UDP-N-acetylmuramoyl-L-alanyl-gamma-D-glutamyl-meso-2,6-diaminopimelate. ATP + UDP-N-acetylmuramoyl-L-alanyl-D-glutamate + meso-2,6-Diaminoheptanedioate <=> ADP + Orthophosphate + UDP-N-acetylmuramoyl-L-alanyl-gamma-D-glutamyl-meso-2,6-diaminopimelate (R02788, EC 6.3.2.13). Catalysed by UDP-N-acetylmuramoyl-L-alanyl-D-glutamate--2,6-diaminopimelate ligase: EXU30_11985.
- UDP-N-acetylmuramoyl-L-alanyl-gamma-D-glutamyl-meso-2,6-diaminopimelate + D-Alanyl-D-alanine => UDP-N-acetylmuramoyl-L-alanyl-D-glutamyl-6-carboxy-L-lysyl-D-alanyl-D-alanine. ATP + UDP-N-acetylmuramoyl-L-alanyl-gamma-D-glutamyl-meso-2,6-diaminopimelate + D-Alanyl-D-alanine <=> ADP + Orthophosphate + UDP-N-acetylmuramoyl-L-alanyl-D-glutamyl-6-carboxy-L-lysyl-D-alanyl-D-alanine (R04617, EC 6.3.2.10). Catalysed by UDP-N-acetylmuramoyl-tripeptide--D-alanyl-D-alanine ligase: murF.
- UDP-N-acetylmuramoyl-L-alanyl-D-glutamyl-6-carboxy-L-lysyl-D-alanyl-D-alanine + di-trans,poly-cis-Undecaprenyl phosphate => Undecaprenyl-diphospho-N-acetylmuramoyl-L-alanyl-D-glutamyl-meso-2,6-diaminopimeloyl-D-alanyl-D-alanine. UDP-N-acetylmuramoyl-L-alanyl-D-glutamyl-6-carboxy-L-lysyl-D-alanyl-D-alanine + di-trans,poly-cis-Undecaprenyl phosphate <=> UMP + Undecaprenyl-diphospho-N-acetylmuramoyl-L-alanyl-D-glutamyl-meso-2,6-diaminopimeloyl-D-alanyl-D-alanine (R05630, EC 2.7.8.13). Catalysed by phospho-N-acetylmuramoyl-pentapeptide-transferase: EXU30_11995.
- Undecaprenyl-diphospho-N-acetylmuramoyl-L-alanyl-D-glutamyl-meso-2,6-diaminopimeloyl-D-alanyl-D-alanine => Undecaprenyl-diphospho-N-acetylmuramoyl-(N-acetylglucosamine)-L-alanyl-D-glutamyl-meso-2,6-diaminopimeloyl-D-alanyl-D-alanine. Undecaprenyl-diphospho-N-acetylmuramoyl-L-alanyl-D-glutamyl-meso-2,6-diaminopimeloyl-D-alanyl-D-alanine + UDP-N-acetyl-alpha-D-glucosamine <=> Undecaprenyl-diphospho-N-acetylmuramoyl-(N-acetylglucosamine)-L-alanyl-D-glutamyl-meso-2,6-diaminopimeloyl-D-alanyl-D-alanine + UDP (R05032, EC 2.4.1.227). Catalysed by UDP-N-acetylglucosamine--N-acetylmuramyl-(pentapeptide) pyrophosphoryl-undecaprenol N-acetylglucosamine transferase: murG.
- UDP-N-acetyl-3-(1-carboxyvinyl)-D-glucosamine => UDP-N-acetylmuramate. UDP-N-acetylmuramate + NADP+ <=> UDP-N-acetyl-3-(1-carboxyvinyl)-D-glucosamine + NADPH + H+ (R03192, EC 1.3.1.98). Catalysed by UDP-N-acetylmuramate dehydrogenase: EXU30_11055.
- D-Alanine <=> D-Alanyl-D-alanine. ATP + 2 D-Alanine <=> ADP + Orthophosphate + D-Alanyl-D-alanine (R01150, EC 6.3.2.4). Catalysed by D-alanine-D-alanine ligase: EXU30_02190.
- trans,trans-Farnesyl diphosphate => di-trans,poly-cis-Undecaprenyl diphosphate. trans,trans-Farnesyl diphosphate + 8 Isopentenyl diphosphate <=> di-trans,poly-cis-Undecaprenyl diphosphate + 8 Diphosphate (R06447, EC 2.5.1.31). Catalysed by undecaprenyl diphosphate synthase: uppS (EXU30_17130).
- di-trans,poly-cis-Undecaprenyl diphosphate => di-trans,poly-cis-Undecaprenyl phosphate. di-trans,poly-cis-Undecaprenyl diphosphate + H2O <=> di-trans,poly-cis-Undecaprenyl phosphate + Orthophosphate (R05627, EC 3.6.1.27). Catalysed by undecaprenyl-diphosphatase: EXU30_04425; undecaprenyl-diphosphatase: EXU30_13425.

Other genes on the map:
- EXU30_12600: PBP1A family penicillin-binding protein [K05366; EC 2.4.99.28, 3.4.16.4]
- mrcB (EXU30_06310): penicillin-binding protein 1B [K05365; EC 2.4.99.28, 3.4.16.4]
- ftsW (EXU30_12005): cell division protein FtsW [K03588; EC 2.4.99.28]
- rodA (EXU30_06210): rod shape-determining protein RodA [K05837; EC 2.4.99.28]
- mrdA (EXU30_06205): penicillin-binding protein 2 [K05515; EC 3.4.16.4]
- EXU30_11980: peptidoglycan glycosyltransferase FtsI [K03587; EC 3.4.16.4]
- EXU30_06225: D-alanyl-D-alanine carboxypeptidase [K07258; EC 3.4.16.4]
- dacB (EXU30_00715): D-alanyl-D-alanine carboxypeptidase/D-alanyl-D-alanine-endopeptidase [K07259; EC 3.4.16.4, 3.4.21.-]
